GDP-alpha-D-mannose biosynthesis in Fukomys damarensis

Class: Nucleotide-sugar biosynthesis. Proteins placed by automatic annotation (unreviewed entries).

Sub-pathway: alpha-D-mannose 1-phosphate from D-fructose 6-phosphate
Step 1 of 2: mannose-6-phosphate isomerase (EC 5.3.1.8). Genes: H920_00588 (A0A091E5G6)
  D-mannose 6-phosphate = D-fructose 6-phosphate [RHEA:12356]
Step 2 of 2: phosphomannomutase (EC 5.4.2.8). Genes: H920_13829 (A0A091D2U6)
  alpha-D-mannose 1-phosphate = D-mannose 6-phosphate [RHEA:11140]

Sub-pathway: GDP-alpha-D-mannose from alpha-D-mannose 1-phosphate (GTP route)
Step 1 of 1: mannose-1-phosphate guanylyltransferase (EC 2.7.7.13). Genes: H920_20012 (A0A091CJ92)
  alpha-D-mannose 1-phosphate + GTP + H(+) = GDP-alpha-D-mannose + diphosphate [RHEA:15229]
